Peptidyl-diphthamide biosynthesis in Pseudomassariella vexata

Class: Protein modification. Proteins placed by automatic annotation (unreviewed entries).

Member: 2-(3-amino-3-carboxypropyl)histidine synthase (EC 2.5.1.108). Genes: BCR38DRAFT_403608 (A0A1Y2D773)
  L-histidyl-[translation elongation factor 2] + S-adenosyl-L-methionine = 2-[(3S)-amino-3-carboxypropyl]-L-histidyl-[translation elongation factor 2] + S-methyl-5'-thioadenosine + H(+) [RHEA:36783]
Member: diphthine methyl ester synthase (EC 2.1.1.314). Genes: BCR38DRAFT_447856 (A0A1Y2DFJ8)
  2-[(3S)-amino-3-carboxypropyl]-L-histidyl-[translation elongation factor 2] + 4 S-adenosyl-L-methionine = diphthine methyl ester-[translation elongation factor 2] + 4 S-adenosyl-L-homocysteine + 3 H(+) [RHEA:42652]
Member. Genes: BCR38DRAFT_461480 (A0A1Y2DCR1)
  2 [3Fe-4S](0)-[protein] + 2 Fe(2+)-[Dph3] + NADH = 2 [4Fe-4S](1+)-[protein] + 2 [Dph3] + NAD(+) + H(+) [RHEA:71239]
  [3Fe-4S](1+)-[protein] + Fe(2+)-[Dph3] = [3Fe-4S](0)-[protein] + Fe(3+)-[Dph3] [RHEA:71235]
Other members. Genes: BCR38DRAFT_347075 (A0A1Y2DSS8), BCR38DRAFT_455888 (A0A1Y2E640)
